G1 phase

Organism: Zea mays ver5
Source: Plant Reactome R-ZMY-9640760

Inferred computationally, by protein orthology, from the curated rice pathway; names of forms and residue numbers follow that pathway's proteins.

Part of: Mitosis

Steps (the source gives no order; links and order are inferred where one step's product is used by another):

Reaction 1: Formation of partially active CDKA:CycD complex
Inputs: Zm00001eb208520 + CycD
Outputs: CDKA:CycD
Takes place in: nucleoplasm
Where:
  CycD = any of Zm00001eb311740, Homologues of CycD3-2, Homologues of CycD4-1, Homologues of CycD4-2
  Homologues of CycD3-2 = any of Zm00001eb095620, Zm00001eb307250
  Homologues of CycD4-1 = any of Zm00001eb101120, Zm00001eb315430
  Homologues of CycD4-2 = any of Zm00001eb038430, Zm00001eb180180
  CDKA:CycD = complex of Zm00001eb208520, CycD
Followed by: step 2, step 3

Reaction 2: Formation of active Phospho-CDKA:CycD complex
Inputs: CDKA:CycD + ATP
Outputs: Phospho-CDKA:CycD + ADP
Takes place in: nucleoplasm
Catalyst: CAK:CycH-1, cyclin-dependent protein serine/threonine kinase activity (EC 2.7.11.22)
Where:
  Phospho-CDKA:CycD = complex of CycD, phospho-Zm00001eb208520
  phospho-Zm00001eb208520: with phosphorylated residue
  CAK:CycH-1 = complex of Ghost homologue of CAK, Zm00001eb056480

Reaction 3: Inactivation of CDKA:CycD complex by binding of CDK inhibitors
Inputs: KRP + CDKA:CycD
Outputs: CDKA:CycD:KRP
Takes place in: nucleoplasm
Where:
  KRP = any of Homologues of KRP1, Zm00001eb221920, Homologues of KRP5
  Homologues of KRP1 = any of Zm00001eb193730, Zm00001eb255750
  Homologues of KRP5 = any of Zm00001eb003110, Zm00001eb402760
  CDKA:CycD:KRP = complex of KRP, CDKA:CycD

Genes (14): Zm00001eb003110, Zm00001eb038430, Zm00001eb056480, Zm00001eb095620, Zm00001eb101120, Zm00001eb180180, Zm00001eb193730, Zm00001eb208520, Zm00001eb221920, Zm00001eb255750, Zm00001eb307250, Zm00001eb311740, Zm00001eb315430, Zm00001eb402760